Secondary metabolism > terpenoids > terpene biosynthesis
Utricularia gibba, MapMan bin assignment (PLAZA 5.0)

Identifier: 9.1.4
Parent bin: Secondary metabolism > terpenoids
Child terms with annotated genes: Secondary metabolism > terpenoids > terpene biosynthesis > isopentenyl phosphate kinase (1); Secondary metabolism > terpenoids > terpene biosynthesis > mono-/sesquiterpene-/diterpene synthase (5); Secondary metabolism > terpenoids > terpene biosynthesis > triterpenoid synthase (10)

Secondary metabolism > terpenoids > terpene biosynthesis > isopentenyl phosphate kinase (1):
unitig_699.g19912

Secondary metabolism > terpenoids > terpene biosynthesis > mono-/sesquiterpene-/diterpene synthase (5):
- unitig_62.g23586
- unitig_62.g23587
- unitig_63.g29481
- unitig_63.g29483
- unitig_90.g27577

Secondary metabolism > terpenoids > terpene biosynthesis > triterpenoid synthase (10):
- unitig_578.g16495
- unitig_43.g31052
- unitig_578.g16492
- unitig_578.g16498
- unitig_748.g7668
- unitig_43.g31049
- unitig_748.g7656
- unitig_748.g7667
- unitig_699.g19400
- unitig_748.g7670
